ecModel (Yeast-Species-GEMs, ec_Eremothecium_sinecaudum_GEM): Folate biosynthesis
Organism: Eremothecium sinecaudum
11 reactions and 7 genes.

- chorismate + L-glutamine -> 4-amino-4-deoxychorismate + L-glutamate in the cytoplasm. 4-amino-4-deoxychorismate synthase (EC 2.6.1.85), encoded by ABZ1 [A0A0X8HW30_9SACH].
- 7,8-dihydropteroate + ATP + L-glutamate + 0.022878 prot_A0A0X8HUK6 -> ADP + dihydrofolic acid + H+ + phosphate in the cytoplasm. dihydrofolate synthase (No1), encoded by AW171_hschr63768 [A0A0X8HUK6_9SACH].
- ATP + L-glutamate + THF + 0.00013889 prot_A0A0X8HTG9 -> 5,6,7,8-tetrahydrofolyl-L-glutamic acid + ADP + H+ + phosphate in the cytoplasm. tetrahydrofolate:L-glutamate gamma-ligase (ADP-forming) (No1), encoded by MET7 [A0A0X8HTG9_9SACH].
- 5,6,7,8-tetrahydrofolyl-L-glutamic acid + ADP + H+ + phosphate + 0.00013889 prot_A0A0X8HTG9 -> ATP + L-glutamate + THF in the cytoplasm. tetrahydrofolate:L-glutamate gamma-ligase (ADP-forming) (reversible) (No1), encoded by MET7 [A0A0X8HTG9_9SACH].
- 7,8-dihydroneopterin -> 2-amino-6-(hydroxymethyl)-7,8-dihydropteridin-4-ol + glycolaldehyde in the mitochondrion. dihydroneopterin aldolase (EC 2.5.1.15, 2.7.6.3, 4.1.2.25), encoded by FOL1 [A0A109UXZ5_9SACH].
- 2-amino-6-(hydroxymethyl)-7,8-dihydropteridin-4-ol + ATP -> (2-amino-4-hydroxy-7,8-dihydropteridin-6-yl)methyl trihydrogen diphosphate + AMP + H+ in the mitochondrion. 2-amino-4-hydroxy-6-hydroxymethyldihydropteridine diphosphokinase (EC 2.5.1.15, 2.7.6.3, 4.1.2.25), encoded by FOL1 [A0A109UXZ5_9SACH].
- (2-amino-4-hydroxy-7,8-dihydropteridin-6-yl)methyl trihydrogen diphosphate + 4-aminobenzoate -> 7,8-dihydropteroate + diphosphate in the mitochondrion. dihydropteroate synthase (EC 2.5.1.15, 2.7.6.3, 4.1.2.25), encoded by FOL1 [A0A109UXZ5_9SACH].
- 2-amino-6-(hydroxymethyl)-7,8-dihydropteridin-4-ol + 4-aminobenzoate -> 7,8-dihydropteroate + H2O in the mitochondrion. dihydropteroate synthase (EC 2.5.1.15, 2.7.6.3, 4.1.2.25), encoded by FOL1 [A0A109UXZ5_9SACH].
- GTP + H2O -> 7,8-dihydroneopterin 3'-triphosphate + formate + H+ in the cytoplasm. GTP cyclohydrolase I (EC 3.5.4.16), encoded by FOL2 [A0A0X8HUX6_9SACH].
- 7,8-dihydroneopterin 3'-triphosphate + 3 H2O + 1.2346e-07 prot_A0A0X8HVP1 -> 7,8-dihydroneopterin + 2 H+ + 3 phosphate in the cytoplasm. alkaline phosphatase (dihydroneopterin) (No1), encoded by PHO8 [A0A0X8HVP1_9SACH].
- GTP + 3 H2O -> 2,5-diamino-4-hydroxy-6-(5-phosphoribosylamino)pyrimidine + diphosphate + formate + 2 H+ in the cytoplasm. GTP cyclohydrolase II (EC 3.5.4.25), encoded by RIB1 [A0A109UWB5_9SACH].

Genes: FOL1, ABZ1, FOL2, RIB1, PHO8, AW171_hschr63768, MET7